ecModel (Yeast-Species-GEMs, ec_Dekkera_bruxellensis_GEM): Starch and sucrose metabolism
Organism: Brettanomyces bruxellensis
36 reactions and 30 genes.

1. alpha-glucosidase (r_0198), EC 3.2.1.10, 3.2.1.20
   H2O + maltose => 2 D-glucose  (cytoplasm)
   Genes: Dekkera_bruxellensis@Seq_3150 or A0A3F2Y3J4_DEKBR or Dekkera_bruxellensis@Seq_3790 or Dekkera_bruxellensis@Seq_4499

2. hexokinase (D-glucose:ATP) (arm) (arm_r_0534)
   ATP + D-glucose => pmet_r_0534  (cytoplasm)
   Genes: A0A3F2YAF6_DEKBR or A0A3F2XYW0_DEKBR or A0A3F2Y4Q4_DEKBR

3. hexokinase (D-glucose:ATP) (No1) (r_0534No1)
   1.8618e-07 prot_A0A3F2YAF6 + pmet_r_0534 => ADP + D-glucose 6-phosphate + H+  (cytoplasm)
   Genes: A0A3F2YAF6_DEKBR

4. phosphoglucomutase (r_0888), EC 5.4.2.2
   D-glucose 6-phosphate => D-glucose 1-phosphate  (cytoplasm)
   Genes: A0A3F2Y1L3_DEKBR

5. phosphoglucomutase (reversible) (r_0888_REV), EC 5.4.2.2
   D-glucose 1-phosphate => D-glucose 6-phosphate  (cytoplasm)
   Genes: A0A3F2Y1L3_DEKBR

6. alpha,alpha-trehalose-phosphate synthase (UDP-forming) (No1) (r_0195No1)
   D-glucose 6-phosphate + UDP-D-glucose + 3.8052e-05 prot_A0A3F2Y173 + 3.8052e-05 prot_A0A3F2Y1Y6 + 3.8052e-05 prot_A0A3F2Y6V8 => alpha,alpha-trehalose 6-phosphate + H+ + UDP  (cytoplasm)
   Genes: A0A3F2Y6V8_DEKBR and A0A3F2Y173_DEKBR and A0A3F2Y1Y6_DEKBR

7. trehalose-phosphatase (No1) (r_1051No1)
   alpha,alpha-trehalose 6-phosphate + H2O + 3.8052e-05 prot_A0A3F2Y173 + 3.8052e-05 prot_A0A3F2Y1Y6 + 3.8052e-05 prot_A0A3F2Y6V8 => phosphate + trehalose  (cytoplasm)
   Genes: A0A3F2Y6V8_DEKBR and A0A3F2Y173_DEKBR and A0A3F2Y1Y6_DEKBR

8. alpha,alpha-trehalase (No1) (r_0194No1)
   H2O + trehalose + 4.196e-07 prot_A0A3F2XZ30 => 2 D-glucose  (cytoplasm)
   Genes: A0A3F2XZ30_DEKBR

9. glucose-6-phosphate isomerase (No1) (r_0467No1)
   D-glucose 6-phosphate + 1.0046e-07 prot_A0A3F2Y746 => D-fructose 6-phosphate  (cytoplasm)
   Genes: A0A3F2Y746_DEKBR

10. glucose-6-phosphate isomerase (reversible) (No1) (r_0467_REVNo1)
   D-fructose 6-phosphate + 4.2735e-07 prot_A0A3F2Y746 => D-glucose 6-phosphate  (cytoplasm)
   Genes: A0A3F2Y746_DEKBR

11. UTP-glucose-1-phosphate uridylyltransferase (No1) (r_1084No1)
   D-glucose 1-phosphate + H+ + UTP + 2.9728e-06 prot_A0A3F2Y293 => diphosphate + UDP-D-glucose  (cytoplasm)
   Genes: A0A3F2Y293_DEKBR

12. 1,3-beta-glucan synthase (arm) (arm_r_0005)
   UDP-D-glucose => pmet_r_0005  (cytoplasm)
   Genes: (Dekkera_bruxellensis@Seq_1661 and A0A3F2XYM5_DEKBR) or (A0A3F2Y0U1_DEKBR and A0A3F2XYM5_DEKBR) or (A0A3F2Y9X3_DEKBR and A0A3F2XYM5_DEKBR) or Dekkera_bruxellensis@Seq_1661 or A0A3F2Y0U1_DEKBR or A0A3F2Y9X3_DEKBR

13. 1,3-beta-glucan synthase (No1) (r_0005No1)
   pmet_r_0005 [cytoplasm] + 5.5556e-11 prot_A0A3F2XYM5 [cytoplasm] => (1->3)-beta-D-glucan [cell envelope] + H+ [cytoplasm] + UDP [cytoplasm]
   Genes: A0A3F2XYM5_DEKBR

14. 1,3-beta-glucan synthase (No2) (r_0005No2)
   pmet_r_0005 [cytoplasm] + 5.5556e-11 prot_A0A3F2XYM5 [cytoplasm] + 5.5556e-11 prot_A0A3F2Y0U1 [cytoplasm] => (1->3)-beta-D-glucan [cell envelope] + H+ [cytoplasm] + UDP [cytoplasm]
   Genes: A0A3F2Y0U1_DEKBR and A0A3F2XYM5_DEKBR

15. 1,3-beta-glucan synthase (No3) (r_0005No3)
   pmet_r_0005 [cytoplasm] + 5.5556e-11 prot_A0A3F2XYM5 [cytoplasm] + 5.5556e-11 prot_A0A3F2Y9X3 [cytoplasm] => (1->3)-beta-D-glucan [cell envelope] + H+ [cytoplasm] + UDP [cytoplasm]
   Genes: A0A3F2Y9X3_DEKBR and A0A3F2XYM5_DEKBR

16. 1,3-beta-glucan synthase (No4) (r_0005No4)
   pmet_r_0005 [cytoplasm] + 5.5556e-11 prot_A0A3F2Y0U1 [cytoplasm] => (1->3)-beta-D-glucan [cell envelope] + H+ [cytoplasm] + UDP [cytoplasm]
   Genes: A0A3F2Y0U1_DEKBR

17. 1,3-beta-glucan synthase (No5) (r_0005No5)
   pmet_r_0005 [cytoplasm] + 5.5556e-11 prot_A0A3F2Y9X3 [cytoplasm] => (1->3)-beta-D-glucan [cell envelope] + H+ [cytoplasm] + UDP [cytoplasm]
   Genes: A0A3F2Y9X3_DEKBR

18. glycogen (starch) synthase (No1) (r_0510No1)
   H2O + UDP-D-glucose + 2.685e-08 prot_A0A3F2Y3I3 + 2.685e-08 prot_A0A3F2Y8X6 => glycogen + H+ + UDP  (cytoplasm)
   Genes: A0A3F2Y8X6_DEKBR and A0A3F2Y3I3_DEKBR

19. glucan 1,4-alpha-glucosidase (r_0463), EC 2.4.1.25, 3.2.1.33
   glycogen + H2O => D-glucose  (cytoplasm)
   Genes: Dekkera_bruxellensis@Seq_2748

20. glycogen phosphorylase (No1) (r_0511No1)
   glycogen + phosphate + 5.5006e-06 prot_A0A3F2Y5R9 => D-glucose 1-phosphate  (cytoplasm)
   Genes: A0A3F2Y5R9_DEKBR

21. UTP-glucose-1-phosphate uridylyltransferase (reversible) (No1) (r_1084_REVNo1)
   diphosphate + UDP-D-glucose + 4.3745e-05 prot_A0A3F2Y293 => D-glucose 1-phosphate + H+ + UTP  (cytoplasm)
   Genes: A0A3F2Y293_DEKBR

22. hexokinase (D-glucose:ATP) (No2) (r_0534No2)
   pmet_r_0534 + 1.8618e-07 prot_A0A3F2XYW0 => ADP + D-glucose 6-phosphate + H+  (cytoplasm)
   Genes: A0A3F2XYW0_DEKBR

23. hexokinase (D-glucose:ATP) (No3) (r_0534No3)
   1.8618e-07 prot_A0A3F2Y4Q4 + pmet_r_0534 => ADP + D-glucose 6-phosphate + H+  (cytoplasm)
   Genes: A0A3F2Y4Q4_DEKBR

24. exo-1,3-beta-glucan glucohydrase (r_0370), EC 3.2.1.58, 3.2.1.6
   (1->3)-beta-D-glucan + H2O => D-glucose  (extracellular)
   Genes: A0A3F2Y3N2_DEKBR or A0A3F2Y5D0_DEKBR or A0A3F2XZE9_DEKBR or A0A3F2Y212_DEKBR or A0A3F2Y4E6_DEKBR

25. glucan 1,4-alpha-glucosidase, vacuole (r_0464), EC 3.2.1.3
   glycogen + H2O => D-glucose  (vacuole)
   Genes: A0A3F2XZT5_DEKBR

26. alpha,alpha-trehalase (arm) (arm_r_0193)
   H2O + trehalose => pmet_r_0193  (vacuole)
   Genes: A0A3F2Y8Q3_DEKBR or A0A3F2XZ30_DEKBR

27. alpha,alpha-trehalase (No1) (r_0193No1)
   pmet_r_0193 [vacuole] + 4.196e-07 prot_A0A3F2Y8Q3 [cytoplasm] => 2 D-glucose [vacuole]
   Genes: A0A3F2Y8Q3_DEKBR

28. alpha,alpha-trehalase (No2) (r_0193No2)
   pmet_r_0193 [vacuole] + 4.196e-07 prot_A0A3F2XZ30 [cytoplasm] => 2 D-glucose [vacuole]
   Genes: A0A3F2XZ30_DEKBR

29. hexokinase (D-fructose:ATP) (arm) (arm_r_0533)
   ATP + D-fructose => pmet_r_0533  (cytoplasm)
   Genes: A0A3F2YAF6_DEKBR or A0A3F2Y4Q4_DEKBR

30. hexokinase (D-fructose:ATP) (No1) (r_0533No1)
   pmet_r_0533 + 3.1222e-08 prot_A0A3F2YAF6 => ADP + D-fructose 6-phosphate + H+  (cytoplasm)
   Genes: A0A3F2YAF6_DEKBR

31. hexokinase (D-fructose:ATP) (No2) (r_0533No2)
   pmet_r_0533 + 3.1222e-08 prot_A0A3F2Y4Q4 => ADP + D-fructose 6-phosphate + H+  (cytoplasm)
   Genes: A0A3F2Y4Q4_DEKBR

32. hexokinase (D-mannose:ATP) (arm) (arm_r_0535)
   ATP + D-mannose => pmet_r_0535  (cytoplasm)
   Genes: A0A3F2YAF6_DEKBR or A0A3F2Y4Q4_DEKBR

33. hexokinase (D-mannose:ATP) (No1) (r_0535No1)
   1.8618e-07 prot_A0A3F2YAF6 + pmet_r_0535 => ADP + D-mannose 6-phosphate + H+  (cytoplasm)
   Genes: A0A3F2YAF6_DEKBR

34. hexokinase (D-mannose:ATP) (No2) (r_0535No2)
   1.8618e-07 prot_A0A3F2Y4Q4 + pmet_r_0535 => ADP + D-mannose 6-phosphate + H+  (cytoplasm)
   Genes: A0A3F2Y4Q4_DEKBR

35. phosphopentomutase (r_0907), EC 5.4.2.2, 5.4.2.7
   alpha-D-ribose 1-phosphate(2-) => ribose-5-phosphate  (cytoplasm)
   Genes: A0A3F2Y1L3_DEKBR or A0A3F2Y7F2_DEKBR

36. phosphopentomutase (reversible) (r_0907_REV), EC 5.4.2.2, 5.4.2.7
   ribose-5-phosphate => alpha-D-ribose 1-phosphate(2-)  (cytoplasm)
   Genes: A0A3F2Y1L3_DEKBR or A0A3F2Y7F2_DEKBR